Cholesterol metabolism in Ascaris suum

Class: Steroid metabolism. Proteins placed by automatic annotation (unreviewed entries).

Member: adrenodoxin-NADP(+) reductase (EC 1.18.1.6). Genes: F1KWB1, F1L843
  2 reduced [adrenodoxin] + NADP(+) + H(+) = 2 oxidized [adrenodoxin] + NADPH [RHEA:42312]
